# Protein modification > phosphorylation > CMGC protein kinase superfamily > protein kinase (RCK)

Organism: Cucumis sativus L.
Source: MapMan bin assignment (PLAZA 5.0)

Genes assigned to this bin (1):
- CsaV3_3G001090

Identifier: 18.4.3.7
Parent bin: Protein modification > phosphorylation > CMGC protein kinase superfamily
